Regulon: Glyma.09G168000 targets
Species: Glycine max
Database: PlantRegMap
Method: promoter motif matches that lie in conserved elements or pass the FunTFBS conservation filter

Targets with a functional binding site (FunTFBS) (16):
Glyma.10G017400, Glyma.17G040000, Glyma.11G159100, Glyma.07G267100, Glyma.12G065900, Glyma.11G116000, Glyma.12G056100, Glyma.19G025900, Glyma.10G008100, Glyma.13G216300, Glyma.13G142800, Glyma.15G249200, Glyma.12G220100, Glyma.04G155900, Glyma.08G131400, Glyma.19G170000

Targets with a motif in a conserved element (77):
Glyma.11G237100, Glyma.11G031700, Glyma.13G142900, Glyma.03G049500, Glyma.01G053100, Glyma.16G108400, Glyma.17G088600, Glyma.07G195800, Glyma.10G270500, Glyma.U014300, Glyma.01G210300, Glyma.20G058100, Glyma.08G324300, Glyma.16G016900, Glyma.15G034500, Glyma.13G144700, Glyma.19G200200, Glyma.16G017000, Glyma.05G038500, Glyma.05G136500, Glyma.15G096100, Glyma.08G120700, Glyma.17G186700, Glyma.12G125300, Glyma.15G144700,
Glyma.18G244600, Glyma.05G113900, Glyma.20G217600, Glyma.17G124600, Glyma.02G053900, Glyma.13G346100, Glyma.02G084000, Glyma.20G120800, Glyma.03G041300, Glyma.16G030900, Glyma.18G239400, Glyma.U014200, Glyma.07G226700, Glyma.17G120100, Glyma.11G026200, Glyma.05G081800, Glyma.05G025200, Glyma.10G247200, Glyma.17G066800, Glyma.19G183800, Glyma.06G192900, Glyma.14G183200, Glyma.20G180900, Glyma.07G044400, Glyma.02G015200,
Glyma.20G147100, Glyma.18G058300, Glyma.07G145500, Glyma.05G152500, Glyma.04G005100, Glyma.16G209400, Glyma.16G131700, Glyma.01G079000, Glyma.02G111600, Glyma.01G216900, Glyma.04G172700, Glyma.10G172600, Glyma.07G062800, Glyma.16G170400, Glyma.20G027100, Glyma.03G183100, Glyma.11G064100, Glyma.20G188000, Glyma.04G032300, Glyma.17G186300, Glyma.16G183800, Glyma.02G051500, Glyma.05G163400, Glyma.15G259100, Glyma.05G158400,
Glyma.18G085500, Glyma.10G057900
